# Lipid metabolism > fatty acid biosynthesis > acetyl-CoA generation > plastidial acetyl-CoA synthetase

Organism: Saccharum spontaneum
Source: MapMan bin assignment (PLAZA 5.0)

Genes assigned to this bin (7):
Sspon.04G0025750-1B, Sspon.04G0011260-3C, Sspon.04G0011260-4D, Sspon.04G0025750-2C, Sspon.04G0011260-1A, Sspon.04G0011260-1P, Sspon.04G0011260-2B

Identifier: 5.1.2.3
Parent bin: Lipid metabolism > fatty acid biosynthesis > acetyl-CoA generation
